7-cyano-7-deazaguanine biosynthesis in Candidatus Chryseobacterium massiliense

Class: Purine metabolism. Proteins placed by automatic annotation (unreviewed entries).

Member: 6-carboxytetrahydropterin synthase (EC 4.1.2.50). Genes: DRF68_06055 (A0A3D9BDX4)
  7,8-dihydroneopterin 3'-triphosphate + H2O = 6-carboxy-5,6,7,8-tetrahydropterin + triphosphate + acetaldehyde + 2 H(+) [RHEA:27966]
Member: 7-carboxy-7-deazaguanine synthase (EC 4.3.99.3). Genes: queE (DRF68_03165, A0A3D9BFL6)
  6-carboxy-5,6,7,8-tetrahydropterin + H(+) = 7-carboxy-7-carbaguanine + NH4(+) [RHEA:27974]
